Organism: Ananas comosus
Source: MapMan bin assignment (PLAZA 5.0)

Genes assigned to this bin (1):
- Aco027955

MapMan bin: Carbohydrate metabolism > starch metabolism > biosynthesis > ISA1-ISA2 isoamylase-type starch debranching complex > component ISA2
Identifier: 3.2.2.6.2
Parent bin: Carbohydrate metabolism > starch metabolism > biosynthesis > ISA1-ISA2 isoamylase-type starch debranching complex
